Pyridoxine 5'-phosphate biosynthesis in Pedobacter ginsenosidimutans

Class: Cofactor biosynthesis. Proteins placed by automatic annotation (unreviewed entries).

Sub-pathway: pyridoxine 5'-phosphate from D-erythrose 4-phosphate
Step 3 of 5: phosphoserine transaminase (EC 2.6.1.52). Genes: serC (ASU31_20915, A0A0T5VJX7)
  O-phospho-L-serine + 2-oxoglutarate = 3-phosphooxypyruvate + L-glutamate [RHEA:14329]
  4-(phosphooxy)-L-threonine + 2-oxoglutarate = (R)-3-hydroxy-2-oxo-4-phosphooxybutanoate + L-glutamate [RHEA:16573]
Step 3 of 5: phosphoserine transaminase (EC 2.6.1.52). Genes: serC (ASU31_13555, A0A0T5VNF0)
  4-(phosphooxy)-L-threonine + 2-oxoglutarate = (R)-3-hydroxy-2-oxo-4-phosphooxybutanoate + L-glutamate [RHEA:16573]
  O-phospho-L-serine + 2-oxoglutarate = 3-phosphooxypyruvate + L-glutamate [RHEA:14329]
Step 5 of 5: pyridoxine 5'-phosphate synthase (EC 2.6.99.2). Genes: pdxJ (ASU31_04285, A0A0T5VSR2)
  3-amino-2-oxopropyl phosphate + 1-deoxy-D-xylulose 5-phosphate = pyridoxine 5'-phosphate + phosphate + 2 H2O + H(+) [RHEA:15265]
